# Cytoskeleton organisation > plastid movement > actin stability factor (PMI1)

Organism: Vanilla planifolia
Source: MapMan bin assignment (PLAZA 5.0)

Genes assigned to this bin (1):
- HPP92_009984

Identifier: 20.5.4
Parent bin: Cytoskeleton organisation > plastid movement
